Riboflavin biosynthesis in Candidatus Riesia pediculicola USDA

Class: Cofactor biosynthesis. Proteins placed by automatic annotation (unreviewed entries).

Sub-pathway: 2-hydroxy-3-oxobutyl phosphate from D-ribulose 5-phosphate
Step 1 of 1: 3,4-dihydroxy-2-butanone-4-phosphate synthase (EC 4.1.99.12). Genes: ribB (RIEPE_0380, D4G8G8)
  D-ribulose 5-phosphate = (2S)-2-hydroxy-3-oxobutyl phosphate + formate + H(+) [RHEA:18457]

Sub-pathway: 5-amino-6-(D-ribitylamino)uracil from GTP
Step 1 of 4: GTP cyclohydrolase II (EC 3.5.4.25). Genes: ribA (RIEPE_0290, D4G885)
  GTP + 4 H2O = 2,5-diamino-6-hydroxy-4-(5-phosphoribosylamino)-pyrimidine + formate + 2 phosphate + 3 H(+) [RHEA:23704]
Step 2 of 4: diaminohydroxyphosphoribosylaminopyrimidine deaminase (EC 3.5.4.26); 5-amino-6-(5-phosphoribosylamino)uracil reductase (EC 1.1.1.193). Genes: ribD (RIEPE_0178, D4G7Y6)
  2,5-diamino-6-hydroxy-4-(5-phosphoribosylamino)-pyrimidine + H2O + H(+) = 5-amino-6-(5-phospho-D-ribosylamino)uracil + NH4(+) [RHEA:21868]
  5-amino-6-(5-phospho-D-ribitylamino)uracil + NADP(+) = 5-amino-6-(5-phospho-D-ribosylamino)uracil + NADPH + H(+) [RHEA:17845]

Sub-pathway: riboflavin from 2-hydroxy-3-oxobutyl phosphate and 5-amino-6-(D-ribitylamino)uracil
Step 1 of 2: 6,7-dimethyl-8-ribityllumazine synthase (EC 2.5.1.78). Genes: ribH (RIEPE_0177, D4G7Y5)
  (2S)-2-hydroxy-3-oxobutyl phosphate + 5-amino-6-(D-ribitylamino)uracil = 6,7-dimethyl-8-(1-D-ribityl)lumazine + phosphate + 2 H2O + H(+) [RHEA:26152]
Step 2 of 2: riboflavin synthase (EC 2.5.1.9). Genes: ribE (RIEPE_0456, D4G8P0)
  2 6,7-dimethyl-8-(1-D-ribityl)lumazine + H(+) = 5-amino-6-(D-ribitylamino)uracil + riboflavin [RHEA:20772]
